MapMan bin: Protein translocation > endoplasmic reticulum > co-translational insertion system > SRP (signal recognition particle) complex > component SRP54
Species: Zea mays
Database: MapMan bin assignment (MapMan store resource 537)
Identifier: 23.3.1.1.5
Parent bin: Protein translocation > endoplasmic reticulum > co-translational insertion system > SRP (signal recognition particle) complex

Genes assigned to this bin (3):
- LOC100274376 (uncharacterized LOC100274376)
- LOC103630576 (signal recognition particle 54 kDa protein 2)
- LOC100502496 (Signal recognition particle 54 kDa protein 3)
